Tetrahydrofolate biosynthesis in Glaciihabitans tibetensis

Class: Cofactor biosynthesis. Proteins placed by automatic annotation (unreviewed entries).

Sub-pathway: 2-amino-4-hydroxy-6-hydroxymethyl-7,8-dihydropteridine diphosphate from 7,8-dihydroneopterin triphosphate
Step 3 of 4: dihydroneopterin aldolase (EC 4.1.2.25). Genes: B0I08_10637 (A0A2T0VB85)
  7,8-dihydroneopterin = 6-hydroxymethyl-7,8-dihydropterin + glycolaldehyde [RHEA:10540]
Step 4 of 4: 2-amino-4-hydroxy-6-hydroxymethyldihydropteridine diphosphokinase (EC 2.7.6.3). Genes: B0I08_10638 (A0A2T0VB59)
  6-hydroxymethyl-7,8-dihydropterin + ATP = (7,8-dihydropterin-6-yl)methyl diphosphate + AMP + H(+) [RHEA:11412]

Sub-pathway: 7,8-dihydrofolate from 2-amino-4-hydroxy-6-hydroxymethyl-7,8-dihydropteridine diphosphate and 4-aminobenzoate
Step 1 of 2: dihydropteroate synthase (EC 2.5.1.15). Genes: B0I08_10636 (A0A2T0VB58)
  (7,8-dihydropterin-6-yl)methyl diphosphate + 4-aminobenzoate = 7,8-dihydropteroate + diphosphate [RHEA:19949]

Not placed at a step:
Other members. Genes: B0I08_10774 (A0A2T0VAG3)
